One subsystem of EMBL GEMs Neorhizobium galegae bv orientalis str HAMBI 540, a genome-scale metabolic model of Neorhizobium galegae bv orientalis str HAMBI 540: 11 reactions and 8 genes.
The model file names no subsystems; reactions are grouped by the subsystem or pathway that their identifiers have in BiGG, VMH, KEGG or MetaCyc, so a group may be only a fragment of its pathway.

reaction | equation | compartment | EC | gene rule | PMID
Aldehyde dehydrogenase  propanal  NAD | H2O + NAD+ + Propanal → 2 H+ + NADH + Propionate (n-C3:0) | cytosol | - | WP_051909393.1 | -
Aldehyde dehydrogenase  aminoacetaldehyde  NAD | H2O + NAD+ + Aminoacetaldehyde → Glycine + H+ + NADH | cytosol | - | WP_051909393.1 | -
Aldehyde dehydrogenase  hexanal  NAD | H2O + NAD+ + Hexanal → 2 H+ + Hexanoate (n-C6:0) + NADH | cytosol | 1.2.1.3, 1.2.1.36, 1.2.1.48 | WP_051909393.1 | -
FORAMD | H2O + Formamide → Formate + Ammonium | cytosol | 3.5.1.49 | WP_038589108.1 | -
Galactarate dehydratase | D Galactarate → H2O + 5 Dehydro 4 deoxy D glucarate | cytosol | 4.2.1.42 | WP_041364567.1 | -
5 dehydro 4 deoxyglucarate aldolase | 5 Dehydro 4 deoxy D glucarate → Pyruvate + 2 Hydroxy 3 oxopropanoate | cytosol | 4.1.2.20 | - | -
2 hydroxy 3 oxopropionate reductase  NAD | (R)-Glycerate + NAD+ ⇌ H+ + NADH + 2 Hydroxy 3 oxopropanoate | cytosol | 1.1.1, 1.1.1.60 | WP_038586523.1 | -
Glucarate dehydratase | D-Glucarate → H2O + 5 Dehydro 4 deoxy D glucarate | cytosol | 4.2.1.40 | WP_041365713.1 | -
Alpha N arabinofuranosidase | 3 H2O + Alpha L Arabinan → 3 L-Arabinose | extracellular space | - | WP_041365558.1 | -
Maltodextrin glucosidase  dextrin | 2 H2O + Dextrin → 2 D-Glucose | cytosol | - | WP_046599313.1 | -
Tartrate decarboxylase | H+ + L-tartrate → CO2 + (R)-Glycerate | cytosol | 4.1.1.73 | WP_041365010.1 | -

Genes: WP_051909393.1, WP_038589108.1, WP_041364567.1, WP_041365713.1, WP_038586523.1, WP_041365558.1, WP_046599313.1, WP_041365010.1

Subsystem: Carbohydrates and related molecules